Organism: Populus alba x Populus glandulosa

Receptors in cell-cell communication lists:
- Pag.A15G000090.1.v3.1: listed by PlantPhoneDB; from orthologs
- Pag.B15G000092.1.v3.1: listed by PlantPhoneDB; from orthologs

Ligand: Pag.A10G001605.1.v3.1